Organism: Helianthus annuus
Source: MapMan bin assignment (PLAZA 5.0)

Fatty acyl omega-hydroxylase (4):
HanXRQChr05g0136041, HanXRQChr17g0533201, HanXRQChr09g0261631, HanXRQChr06g0169961

Fatty acyl in-chain hydroxylase (1):
HanXRQChr05g0147031

Very-long-chain fatty acyl omega-hydroxylase (2):
HanXRQChr12g0366291, HanXRQChr13g0387601

Omega-hydroxy fatty acyl dehydrogenase (3):
HanXRQChr01g0016461, HanXRQChr10g0312961, HanXRQChr04g0095261

Monoacylglyceryl ester monomer biosynthesis (6):
HanXRQChr13g0426601, HanXRQChr10g0301051, HanXRQChr08g0220991, HanXRQChr15g0464011, HanXRQChr12g0369551, HanXRQChr06g0169981

Acyl-reduction pathway (14):
HanXRQChr06g0179111, HanXRQChr06g0179121, HanXRQChr06g0182471, HanXRQChr06g0182481, HanXRQChr07g0197901, HanXRQChr10g0290871, HanXRQChr10g0314481, HanXRQChr12g0356961, HanXRQChr12g0356971, HanXRQChr12g0356981, HanXRQChr12g0364581, HanXRQChr13g0397111, HanXRQChr14g0451501, HanXRQChr14g0451741

Alkane-forming pathway (27):
HanXRQChr02g0033761, HanXRQChr03g0094041, HanXRQChr04g0104941, HanXRQChr04g0104951, HanXRQChr04g0104961, HanXRQChr04g0104971, HanXRQChr04g0104981, HanXRQChr04g0110811, HanXRQChr04g0120381, HanXRQChr04g0125521, HanXRQChr05g0142751, HanXRQChr06g0171221, HanXRQChr06g0171231, HanXRQChr06g0172041, HanXRQChr06g0178121, HanXRQChr07g0185711, HanXRQChr07g0206391, HanXRQChr08g0212521, HanXRQChr08g0225681, HanXRQChr10g0284111, HanXRQChr12g0376121, HanXRQChr13g0388831, HanXRQChr13g0390331, HanXRQChr13g0406471, HanXRQChr14g0445411,
HanXRQChr15g0492691, HanXRQChr16g0521441

MapMan bin: Cell wall organisation > cutin and suberin > cuticular lipid formation
Identifier: 21.9.1
Parent bin: Cell wall organisation > cutin and suberin
Child terms with annotated genes: Cell wall organisation > cutin and suberin > cuticular lipid formation > fatty acyl omega-hydroxylase (CYP86A) (4); Cell wall organisation > cutin and suberin > cuticular lipid formation > fatty acyl in-chain hydroxylase (1); Cell wall organisation > cutin and suberin > cuticular lipid formation > very-long-chain fatty acyl omega-hydroxylase (CYP86B) (2); Cell wall organisation > cutin and suberin > cuticular lipid formation > omega-hydroxy fatty acyl dehydrogenase (3); Cell wall organisation > cutin and suberin > cuticular lipid formation > monoacylglyceryl ester monomer biosynthesis (6); Cell wall organisation > cutin and suberin > cuticular lipid formation > acyl-reduction pathway (14); Cell wall organisation > cutin and suberin > cuticular lipid formation > alkane-forming pathway (27)
